Bile secretion - Ursus americanus (American black bear)
KEGG pathway uar04976
Organism: Ursus americanus (American black bear) (Eukaryotes > Animals > Mammals > Carnivora)
The steps and any description are KEGG's general ones. This genome's genes are matched to them by orthology.
Class: Organismal Systems > Digestive system

Bile is a vital secretion, essential for digestion and absorption of fats and fat-soluble vitamins in the small intestine. Moreover, bile is an important route of elimination for excess cholesterol and many waste product, bilirubin, drugs and toxic compounds. Bile secretion depends on the function of membrane transport systems in hepatocytes and cholangiocytes and on the structural and functional integrity of the biliary tree. The hepatocytes generate the so-called primary bile in their canaliculi. Cholangiocytes modify the canalicular bile by secretory and reabsorptive processes as bile passes through the bile ducts. The main solutes in bile are bile acids, which stimulate bile secretion osmotically, as well as facilitate the intestinal absorption of dietary lipids by their detergent properties. Bile acids are also important signalling molecules. Through the activation of nuclear receptors, they regulate their own synthesis and transport rates.

Interactions and regulation (reference wiring, genes placed by orthology):
* Cholic acid/Chenodeoxycholate/Taurocholate binds NR1H4.
* NR1H4 binds RXRA.
* NR1H4 induces expression of NR0B2, ABCB11 and ABCC2.
* NR0B2 represses expression of CYP7A1, SLCO1A2/SLCO1B3 and SLC10A1.
* NR1H4 induces expression of ABCB4 and the complex of SLC51A + SLC51B.
* SCT activates SCTR.
* SCTR activates GNAS/123803297 [GNAS].
* GNAS/123803297 [GNAS] activates ADCY1 group (ADCY1, ADCY2, ADCY3, ADCY4, ADCY5, ADCY6, ADCY7, ADCY8, ADCY9).
* ADCY1 group activates 3',5'-Cyclic AMP.
* 3',5'-Cyclic AMP activates PRKACA/PRKACB.
* PRKACA/PRKACB activates CFTR.

Genes:
* EPHX1 (123791844): epoxide hydrolase 1 [K01253; EC 3.3.2.9]
* SLCO1A2 (123781770): solute carrier organic anion transporter family member 1A2 isoform X1 [K03460]
* SLCO1B3 (123781769): solute carrier organic anion transporter family member 1B3 isoform X1 [K05043]
* SLC10A1 (123799036): sodium/bile acid cotransporter [K14341]
* SLC22A7 (123794720): solute carrier family 22 member 7 isoform X1 [K08204]
* SLC22A8 (123789795): solute carrier family 22 member 8 isoform X1 [K08205]
* SLC22A1 (123797544): solute carrier family 22 member 1-like [K08198]
* HMGCR (123800202): 3-hydroxy-3-methylglutaryl-Coenzyme A reductase isoform X1 [K00021; EC 1.1.1.34]
* SCARB1 (123780199): scavenger receptor class B member 1 isoform X1 [K13885]
* LDLR (123777712): low-density lipoprotein receptor isoform X1 [K12473]
* NCEH1 (123786397): neutral cholesterol ester hydrolase 1 isoform X1 [K14349; EC 3.1.1.-]
* CYP7A1 (123786797): cytochrome P450 7A1 [K00489; EC 1.14.14.23]
* NR1H4 (123780679): bile acid receptor isoform X1 [K08537]
* RXRA (123775752): retinoic acid receptor RXR-alpha isoform X1 [K08524]
* NR0B2 (123782392): nuclear receptor subfamily 0 group B member 2 [K08563]
* 123786693: UDP-glucuronosyltransferase 2C1-like [K00699; EC 2.4.1.17]
* 123786701: UDP-glucuronosyltransferase 2A3-like isoform X1 [K00699; EC 2.4.1.17]
* UGT2A1 (123786709): UDP-glucuronosyltransferase 2A1 isoform X1 [K00699; EC 2.4.1.17]
* 123789365: UDP-glucuronosyltransferase 2B31-like [K00699; EC 2.4.1.17]
* 123790044: UDP-glucuronosyltransferase 1A1-like isoform X1 [K00699; EC 2.4.1.17]
* 123790096: UDP-glucuronosyltransferase 1A7-like [K00699; EC 2.4.1.17]
* 123790097: UDP-glucuronosyltransferase 1A8-like [K00699; EC 2.4.1.17]
* 123790098: LOW QUALITY PROTEIN: UDP-glucuronosyltransferase 1A9-like [K00699; EC 2.4.1.17]
* 123790099: LOW QUALITY PROTEIN: UDP-glucuronosyltransferase 1A9-like [K00699; EC 2.4.1.17]
* 123790117: UDP-glucuronosyltransferase 1A9-like [K00699; EC 2.4.1.17]
* 123790126: UDP-glucuronosyltransferase 1A3-like [K00699; EC 2.4.1.17]
* 123779326: UDP-glucuronosyltransferase 2B31-like [K00699; EC 2.4.1.17]
* 123775894: UDP-glucuronosyltransferase 2B31 [K00699; EC 2.4.1.17]
* SLC27A5 (123776624): bile acyl-CoA synthetase isoform X1 [K08748; EC 6.2.1.7]
* 123781224: acyl-coenzyme A amino acid N-acyltransferase 2-like [K00659; EC 2.3.1.65, 3.1.2.27, 3.1.2.2]
* 123781225: bile acid-CoA:amino acid N-acyltransferase-like [K00659; EC 2.3.1.65, 3.1.2.27, 3.1.2.2]
* AQP9 (123785486): aquaporin-9 isoform X1 [K09877]
* AQP8 (123778073): aquaporin-8 [K09869]
* ABCG5 (123775990): ATP-binding cassette sub-family G member 5 [K05683]
* ABCG8 (123776051): ATP-binding cassette sub-family G member 8 [K05684]
* ABCB11 (123781039): bile salt export pump [K05664]
* ABCC2 (123783559): ATP-binding cassette sub-family C member 2 [K05666]
* ABCG2 (123788319): broad substrate specificity ATP-binding cassette transporter ABCG2 isoform X1 [K05681]
* CA2 (123797918): carbonic anhydrase 2 [K18245; EC 4.2.1.1]
* SLC4A2 (123788774): anion exchange protein 2 isoform X1 [K13855]
* ABCB1 (123789330): ATP-dependent translocase ABCB1 [K05658; EC 7.6.2.2]
* ABCB4 (123789332): phosphatidylcholine translocator ABCB4 isoform X1 [K05659; EC 7.6.2.2]
* SLC9A1 (123782222): sodium/hydrogen exchanger 1 [K05742]
* SLC4A5 (123786131): electrogenic sodium bicarbonate cotransporter 4 [K13857]
* ABCC3 (123776813): ATP-binding cassette sub-family C member 3 isoform X1 [K05667]
* ABCC4 (123801027): ATP-binding cassette sub-family C member 4 isoform X1 [K05673]
* SLC51A (123802131): organic solute transporter subunit alpha [K14360]
* SLC51B (123800833): LOW QUALITY PROTEIN: organic solute transporter subunit beta [K14361]
* KCNN2 (123790456): small conductance calcium-activated potassium channel protein 2 [K04943]
* ATP1A1 (123795027): sodium/potassium-transporting ATPase subunit alpha-1 [K01539; EC 7.2.2.13]
* ATP1A2 (123783365): sodium/potassium-transporting ATPase subunit alpha-2 [K01539; EC 7.2.2.13]
* ATP1A3 (123798066): sodium/potassium-transporting ATPase subunit alpha-3 [K01539; EC 7.2.2.13]
* 123783612: sodium/potassium-transporting ATPase subunit alpha-4 [K01539; EC 7.2.2.13]
* ATP1B2 (123792133): sodium/potassium-transporting ATPase subunit beta-2 isoform X1 [K01540]
* ATP1B1 (123792376): sodium/potassium-transporting ATPase subunit beta-1 [K01540]
* ATP1B3 (123788438): sodium/potassium-transporting ATPase subunit beta-3 [K01540]
* ATP1B4 (123803404): LOW QUALITY PROTEIN: protein ATP1B4 [K01540]
* FXYD2 (123792608): sodium/potassium-transporting ATPase subunit gamma-like isoform X1 [K01538]
* SCT (123775461): secretin [K05263]
* SCTR (123796591): secretin receptor isoform X1 [K04588]
* 123803297: neuroendocrine secretory protein 55 [K04632]
* GNAS (123803290): LOW QUALITY PROTEIN: guanine nucleotide-binding protein G(s) subunit alpha isoforms XLas-like [K04632]
* ADCY1 (123789481): adenylate cyclase type 1 [K08041; EC 4.6.1.1]
* ADCY2 (123791264): adenylate cyclase type 2 isoform X1 [K08042; EC 4.6.1.1]
* ADCY3 (123799951): adenylate cyclase type 3 [K08043; EC 4.6.1.1]
* ADCY4 (123795737): adenylate cyclase type 4 isoform X1 [K08044; EC 4.6.1.1]
* ADCY5 (123802178): adenylate cyclase type 5 [K08045; EC 4.6.1.1]
* ADCY6 (123794794): adenylate cyclase type 6 [K08046; EC 4.6.1.1]
* ADCY7 (123798393): adenylate cyclase type 7 isoform X1 [K08047; EC 4.6.1.1]
* ADCY8 (123801897): adenylate cyclase type 8 [K08048; EC 4.6.1.1]
* ADCY9 (123783548): adenylate cyclase type 9 [K08049; EC 4.6.1.1]
* PRKACA (123801768): cAMP-dependent protein kinase catalytic subunit alpha [K04345; EC 2.7.11.11]
* PRKACB (123795272): cAMP-dependent protein kinase catalytic subunit beta isoform X1 [K04345; EC 2.7.11.11]
* CFTR (123789030): cystic fibrosis transmembrane conductance regulator [K05031; EC 5.6.1.6]
* SLC4A4 (123786934): electrogenic sodium bicarbonate cotransporter 1 isoform X1 [K13575]
* AQP4 (123782066): aquaporin-4 isoform X1 [K09866]
* AQP1 (123789101): aquaporin-1 [K09864]
* SLC10A2 (123802228): ileal sodium/bile acid cotransporter [K14342]
* SLC5A1 (123788198): sodium/glucose cotransporter 1 [K14158]
* SLC9A3 (123799111): sodium/hydrogen exchanger 3 isoform X1 [K12040]
* SLC2A1 (123793811): solute carrier family 2, facilitated glucose transporter member 1 [K07299]

Compounds on the reference map, across all species:
H2O; CO2; Acetyl-CoA; 2-Oxoglutarate; D-Glucose; Glutathione; H+; Choline; Cholesterol; Potassium cation; HCO3-; Spermidine; L-Carnitine; Urate; Bilirubin; Folate; 3',5'-Cyclic AMP; Prostaglandin E2; Prostaglandin F2alpha; Cholic acid; Cl-; Cortisol; Spermine; Serotonin; Salicylate; Phospholipid; 3',5'-Cyclic GMP; Sodium cation; Carbonic acid; Aspirin; Ouabain; Etoposide; Thyroxine; Pravastatin; Glycocholate; Methotrexate; Acetylcholine; Leukotriene B4; Leukotriene C4; 6-Mercaptopurine; Triiodothyronine; Chenodeoxycholate; Cholesterol ester; Estrone 3-sulfate; 1-Methylnicotinamide; beta-D-Glucuronoside; Taurolithocholate sulfate; Dopamine; Lithocholic acid; Deoxycholic acid; Dehydroepiandrosterone sulfate; Taurocholate; Microcystin LR; Taurochenodeoxycholate; Glycochenodeoxycholate; Estradiol-17beta 3-glucuronide; Penicillin G; Thromboxane B2; Quinine; Tetracycline; Rifampicin; Acetaminophen; Aciclovir; Cefazolin; Ceftizoxime; Digoxin; Fexofenadine; Fluvastatin; Indinavir; Lamivudine; Metformin; Valacyclovir; Valproic acid; Vinblastine; Zalcitabine; Zidovudine; Ritonavir; Paclitaxel; Tetraethylammonium; 5-FU; Levofloxacin; Cerivastatin; Estradiol-17beta 3-sulfate; Phalloidin; Ochratoxin A; Topotecan; Docetaxel anhydrous; Glucuronosyletoposide; Adefovir; 1-Methyl-4-phenylpyridinium; Sulfobromophthalein; BQ 123; Cephaloridine; Saquinavir mesylate; Cholecystokinin-8; Morphine-6-glucuronide; Morphine-3-glucuronide

Related pathways:
* Primary bile acid biosynthesis; Endocytosis; Tight junction; Fat digestion and absorption
